Thymidylate biosynthesis in Coprothermobacter proteolyticus DSM 5265

Genome GCF_000020945.1 (Other_Bacteria); 5 of 7 orthologous groups present.

- NrdD, Anaerobic ribonucleoside-triphosphate reductase (COG1328; EC 1.1.98.6): COPRO5265_RS00035 (WP_012544736.1, 696 aa)
  a ribonucleoside 5'-triphosphate + formate + H(+) = a 2'-deoxyribonucleoside 5'-triphosphate + CO2 + H2O
- Dcd, dCTP deaminase (COG0717; EC 3.5.4.13): COPRO5265_RS03540 (WP_012544487.1, 186 aa)
  dCTP + H2O + H(+) = dUTP + NH4(+)
- Dut, dUTP pyrophosphatase (dUTPase) (COG0756; EC 3.6.1.23): COPRO5265_RS05840 (WP_012544691.1, 148 aa)
  dUTP + H2O = dUMP + diphosphate + H(+)
- ThyX, Thymidylate synthase, FAD-dependent (COG1351; EC 2.1.1.148): COPRO5265_RS03925 (WP_012543950.1, 229 aa)
  dUMP + (6R)-5,10-methylene-5,6,7,8-tetrahydrofolate + NADPH + H(+) = dTMP + (6S)-5,6,7,8-tetrahydrofolate + NADP(+)
- Tmk, Thymidylate kinase (COG0125; EC 2.7.4.9): COPRO5265_RS02125 (WP_012544551.1, 193 aa)
  dTMP + ATP = dTDP + ADP
Not found in this genome: Dut2 (COG4508), ThyA (COG0207)
